Organism: Palleronia sediminis. Proteins placed by automatic annotation (unreviewed entries).

Sub-pathway: L-tryptophan from chorismate
Step 1 of 5: anthranilate synthase (EC 4.1.3.27). Genes: trpE (E2L08_01155, A0A4R6AJF5)
  chorismate + L-glutamine = anthranilate + pyruvate + L-glutamate + H(+) [RHEA:21732]
Step 2 of 5: anthranilate phosphoribosyltransferase (EC 2.4.2.18). Genes: trpD (E2L08_09785, A0A4R6AEC0)
  N-(5-phospho-beta-D-ribosyl)anthranilate + diphosphate = 5-phospho-alpha-D-ribose 1-diphosphate + anthranilate [RHEA:11768]
Step 3 of 5: phosphoribosylanthranilate isomerase (EC 5.3.1.24). Genes: trpF (E2L08_03845, A0A4R6AEU9)
  N-(5-phospho-beta-D-ribosyl)anthranilate = 1-(2-carboxyphenylamino)-1-deoxy-D-ribulose 5-phosphate [RHEA:21540]
Step 4 of 5: indole-3-glycerol-phosphate synthase (EC 4.1.1.48). Genes: trpC (E2L08_01170, A0A4R6AL96)
  1-(2-carboxyphenylamino)-1-deoxy-D-ribulose 5-phosphate + H(+) = (1S,2R)-1-C-(indol-3-yl)glycerol 3-phosphate + CO2 + H2O [RHEA:23476]
Step 5 of 5: tryptophan synthase (EC 4.2.1.20). Genes: trpA (E2L08_03865, A0A4R6ACS1), trpB (E2L08_03835, A0A4R6AF43)
  (1S,2R)-1-C-(indol-3-yl)glycerol 3-phosphate + L-serine = D-glyceraldehyde 3-phosphate + L-tryptophan + H2O [RHEA:10532]

Pathway: L-tryptophan biosynthesis (amino-acid biosynthesis) in Palleronia sediminis.
